Organism: Oryza sativa ssp. indica
Source: MapMan bin assignment (PLAZA 5.0)

Genes assigned to this bin (4):
OsR498G0100426100.01, OsR498G0101545900.01, OsR498G0510001300.01, OsR498G0511428600.01

MapMan bin: Phytohormone action > brassinosteroid > perception and signal transduction > scaffold protein (TTL)
Identifier: 11.3.2.5
Parent bin: Phytohormone action > brassinosteroid > perception and signal transduction
